Organism: Wolinella succinogenes DSM 1740, genome GCF_000196135.1 (Campylobacterota); 12 of 14 orthologous groups of one pathway present.

- GlnS, Glutamyl-tRNA synthetase (COG0008; EC 6.1.1.17): WS_RS01350 (WP_011138228.1, 438 aa), WS_RS10440 (WP_011139987.1, 465 aa)
- HemA, Glutamyl-tRNA reductase (COG0373; EC 1.2.1.70): WS_RS07470 (WP_011139405.1, 436 aa)
- HemL, Glutamate-1-semialdehyde aminotransferase (COG0001; EC 5.4.3.8): WS_RS08860 (WP_011139679.1, 431 aa)
- HemB, Delta-aminolevulinic acid dehydratase (porphobilinogen synthase) (COG0113; EC 4.2.1.24): WS_RS08560 (WP_011139619.1, 323 aa)
- HemC, Porphobilinogen deaminase (COG0181; EC 2.5.1.61): WS_RS07455 (WP_011139402.1, 311 aa)
- HemD, Uroporphyrinogen-III synthase (COG1587; EC 4.2.1.75): WS_RS07560 (WP_011139422.1, 214 aa)
- HemE, Uroporphyrinogen-III decarboxylase (COG0407; EC 4.1.1.37): WS_RS01835 (WP_011138318.1, 340 aa)
- HemN, Coproporphyrinogen III oxidase, SAM-dependent (COG0635; EC 1.3.98.3): WS_RS00535 (WP_232013699.1, 450 aa), WS_RS08115 (WP_011139531.1, 346 aa), WS_RS08240 (WP_011139556.1, 455 aa)
- FldA, Protoporphyrinogen IX dehydrogenase (menaquionone) (COG0716; EC 1.3.5.3): WS_RS03740 (WP_011138690.1, 171 aa)
- HemJ, Protoporphyrinogen oxidase HemJ (COG1981; EC 1.3.99.-): WS_RS01905 (WP_041571693.1, 176 aa), WS_RS05810 (WP_011139085.1, 144 aa)
- HemH, Protoheme ferro-lyase (ferrochelatase) (COG0276; EC 4.99.1.1): WS_RS10170 (WP_011139933.1, 316 aa)
- CysG2, Siroheme synthase (precorrin-2 oxidase/ferrochelatase domain) (COG1648; EC 1.3.1.76): WS_RS04825 (WP_011138899.1, 421 aa)
Not found in this genome: HemF (COG0408), HemY (COG1232)

Pathway or system: Heme biosynthesis.
